Organism: Streptomyces candidus. Proteins placed by automatic annotation (unreviewed entries).

Sub-pathway: acetyl-CoA from acetate
Step 1 of 2: acetate kinase (EC 2.7.2.1). Genes: ackA (HNQ79_004148, A0A7X0HJQ8)
  acetate + ATP = acetyl phosphate + ADP [RHEA:11352]
Step 2 of 2: phosphate acetyltransferase (EC 2.3.1.8). Genes: HNQ79_004149 (A0A7X0HK55)
  acetyl-CoA + phosphate = acetyl phosphate + CoA [RHEA:19521]

Pathway: acetyl-CoA biosynthesis (metabolic intermediate biosynthesis) in Streptomyces candidus.
